Pathway: Homologous recombination - Staphylococcus saprophyticus
KEGG pathway ssp03440
Organism: Staphylococcus saprophyticus (Prokaryotes > Bacteria > Bacilli > Staphylococcus)
Projected from a reference pathway through KEGG orthologs, so not all of it need apply to this organism.
Class: Genetic Information Processing > Replication and repair

Genes:
  SSP1123: putative single-strand DNA-specific exonuclease [K07462; EC 3.1.-.-]
  SSP0787: putative single strand DNA binding protein [K03111]
  SSP2372: single-strand DNA-binding protein [K03111]
  SSP0004: DNA repair and genetic recombination protein [K03629]
  SSP1190: putative recombination protein O [K03584]
  SSP2276: recombinational DNA repair protein [K06187]
  SSP1480: RecA recombinase [K03553]
  SSP1075: DNA polymerase I [K02335; EC 2.7.7.7]
  SSP1117: Holliday junction DNA helicase [K03550]
  SSP1118: Holliday junction DNA helicase [K03551; EC 5.6.2.4]
  SSP1543: ATP-dependent DNA helicase [K03655; EC 5.6.2.4]
  SSP1142: ATP-dependent exonuclease V alpha subunit [K03581; EC 3.1.11.5]
  SSP1064: DNA polymerase III alpha chain [K02337; EC 2.7.7.7]
  SSP1504: DNA polymerase III alpha chain PolC-type [K03763; EC 2.7.7.7]
  SSP0002: DNA polymerase III beta subunit [K02338; EC 2.7.7.7]
  SSP2278: DNA polymerase III gamma and tau subunits [K02343; EC 2.7.7.7]
  SSP1171: conserved hypothetical protein [K02340; EC 2.7.7.7]
  SSP2272: DNA polymerase III delta' subunit [K02341; EC 2.7.7.7]
  SSP0897: putative exonuclease [K02342; EC 2.7.7.7]
  SSP1559: primosomal protein [K04066; EC 5.6.2.4]
